A KEGG organism pathway
Organism: Myotis myotis (greater mouse-eared bat) (Eukaryotes > Animals > Mammals > Chiroptera)
The steps and any description are KEGG's general ones. This genome's genes are matched to them by orthology.

[Interactions and regulation (reference wiring, genes placed by orthology)]
* CGA/118655448 [LHB] activates LHCGR/118654388 [LHCGR].
* LHCGR/118654388 [LHCGR] activates GNAS/118663143 [GNAS].
* GNAS/118663143 [GNAS] activates ADCY1 group (ADCY1, ADCY2, ADCY3, ADCY4, ADCY5, ADCY6, ADCY7, ADCY8, ADCY9) and PLA2G4B group (PLA2G4B, PLA2G4E, PLA2G4F, PLA2G4D, PLA2G4A).
* ADCY1 group activates 3',5'-Cyclic AMP.
* 3',5'-Cyclic AMP activates PRKACA/PRKACB, PLA2G4B group and ACOT4/118657803 [ACOT1_2_4].
* PRKACA/PRKACB indirectly induces expression of STAR, 118670308 [CYP17A] and HSD3B2.
* 118659596 [INS]/118659608 [INS]/118659612 [INS] activates INSR.
* IGF1 activates IGF1R.
* CGA/FSHB activates FSHR.
* FSHR activates GNAS/118663143 [GNAS].
* PRKACA/PRKACB indirectly induces expression of 118664564 [CYP19A], HSD17B2/118672630 [AKR1C3]/118672665 [AKR1C3] and HSD17B1/HSD17B7.

[Genes]
* HSD17B1 (118672362): estradiol 17-beta-dehydrogenase 1 [K00044; EC 1.1.1.62]
* HSD3B2 (118672875): 3 beta-hydroxysteroid dehydrogenase/Delta 5-->4-isomerase type 2 isoform X1 [K00070; EC 1.1.1.145, 5.3.3.1]
* ALOX5 (118679341): polyunsaturated fatty acid 5-lipoxygenase [K00461; EC 1.13.11.34]
* 118675837: cholesterol side-chain cleavage enzyme, mitochondrial isoform X1 [K00498; EC 1.14.15.6]
* 118670308: steroid 17-alpha-hydroxylase/17,20 lyase [K00512; EC 1.14.14.19, 1.14.14.32]
* 118657803: acyl-coenzyme A thioesterase 1-like isoform X1 [K01068; EC 3.1.2.2]
* ACOT4 (118657821): peroxisomal succinyl-coenzyme A thioesterase [K01068; EC 3.1.2.2]
* 118672630: aldo-keto reductase family 1 member C15-like isoform X1 [K04119; EC 1.1.1.51, 1.1.1.188, 1.1.1.213, 1.1.1.357]
* 118672665: aldo-keto reductase family 1 member C3-like isoform X1 [K04119; EC 1.1.1.51, 1.1.1.188, 1.1.1.213, 1.1.1.357]
* FSHR (118669428): follicle stimulating hormone receptor [K04247]
* 118654388: lutropin-choriogonadotropic hormone receptor [K04248]
* LHCGR (118669429): lutropin-choriogonadotropic hormone receptor [K04248]
* PRKACA (118652717): cAMP-dependent protein kinase catalytic subunit alpha [K04345; EC 2.7.11.11]
* PRKACB (118675444): cAMP-dependent protein kinase catalytic subunit beta isoform X1 [K04345; EC 2.7.11.11]
* 118659596: insulin [K04526]
* 118659608: insulin [K04526]
* 118659612: insulin [K04526]
* INSR (118659286): insulin receptor isoform X1 [K04527; EC 2.7.10.1]
* GNAS (118662565): guanine nucleotide-binding protein G(s) subunit alpha isoforms XLas isoform X1 [K04632]
* 118663143: neuroendocrine secretory protein 55-like [K04632]
* IGF1R (118679204): insulin-like growth factor 1 receptor isoform X1 [K05087; EC 2.7.10.1]
* FSHB (118665437): follitropin subunit beta [K05250]
* IGF1 (118651145): insulin-like growth factor I isoform X1 [K05459]
* BMP15 (118654567): bone morphogenetic protein 15 [K05498]
* 118666816: bone morphogenetic protein 15 [K05498]
* 118675915: cytochrome P450 1A1 [K07408; EC 1.14.14.1]
* 118669092: cytochrome P450 1B1 [K07410; EC 1.14.14.1]
* 118676695: cytochrome P450 2J2 isoform X1 [K07418; EC 1.14.14.1, 1.14.14.73, 1.14.14.74, 1.14.14.75]
* 118664564: aromatase [K07434; EC 1.14.14.14]
* ADCY1 (118665883): adenylate cyclase type 1 [K08041; EC 4.6.1.1]
* ADCY2 (118656192): adenylate cyclase type 2 isoform X1 [K08042; EC 4.6.1.1]
* ADCY3 (118669221): adenylate cyclase type 3 isoform X1 [K08043; EC 4.6.1.1]
* ADCY4 (118678616): adenylate cyclase type 4 isoform X1 [K08044; EC 4.6.1.1]
* ADCY5 (118676734): adenylate cyclase type 5 isoform X1 [K08045; EC 4.6.1.1]
* ADCY6 (118650262): adenylate cyclase type 6 isoform X1 [K08046; EC 4.6.1.1]
* ADCY7 (118674005): adenylate cyclase type 7 isoform X1 [K08047; EC 4.6.1.1]
* ADCY8 (118670715): adenylate cyclase type 8 isoform X1 [K08048; EC 4.6.1.1]
* ADCY9 (118656939): adenylate cyclase type 9 isoform X1 [K08049; EC 4.6.1.1]
* 118655448: lutropin subunit beta [K08521]
* CGA (118660297): glycoprotein hormones alpha chain [K08522]
* PTGS2 (118673371): prostaglandin G/H synthase 2 [K11987; EC 1.14.99.1]
* LDLR (118658815): low-density lipoprotein receptor isoform X1 [K12473]
* HSD17B2 (118674766): estradiol 17-beta-dehydrogenase 2 isoform X1 [K13368; EC 1.1.1.62, 1.1.1.239]
* HSD17B7 (118673077): 3-keto-steroid reductase/17-beta-hydroxysteroid dehydrogenase 7 isoform X1 [K13373; EC 1.1.1.62, 1.1.1.270]
* SCARB1 (118655512): scavenger receptor class B member 1 isoform X1 [K13885]
* PLA2G4B (118650182): cytosolic phospholipase A2 beta [K16342; EC 3.1.1.4]
* PLA2G4E (118650204): cytosolic phospholipase A2 epsilon isoform X1 [K16342; EC 3.1.1.4]
* PLA2G4F (118650220): cytosolic phospholipase A2 zeta isoform X1 [K16342; EC 3.1.1.4]
* PLA2G4D (118664483): cytosolic phospholipase A2 delta [K16342; EC 3.1.1.4]
* PLA2G4A (118673123): cytosolic phospholipase A2 isoform X1 [K16342; EC 3.1.1.4]
* BMP6 (118676961): bone morphogenetic protein 6 [K16620]
* STAR (118650324): steroidogenic acute regulatory protein, mitochondrial [K16931]

The pathway described above: Ovarian steroidogenesis - Myotis myotis (greater mouse-eared bat)
KEGG pathway mmyo04913
Class: Organismal Systems > Endocrine system
